Thiamine metabolism in Tetragenococcus koreensis KCTC 3924
Subsystem of AGORA2 Tetragenococcus koreensis KCTC 3924, a genome-scale metabolic model of Tetragenococcus koreensis KCTC 3924, version 2.01. It holds 6 reactions and 6 genes.

- 4-Methyl-5-(2-hydroxyethyl)-thiazole + ATP → 4-Methyl-5-(2-phosphoethyl)-thiazole + ADP + H+ in the cytosol. hydroxyethylthiazole kinase (EC 2.7.1.50), encoded by Tetragenococcus_koreensis_KCTC_3924__.RAST.CDS.2054.
- 2-Methyl-4-amino-5-hydroxymethylpyrimidine diphosphate + 4-Methyl-5-(2-phosphoethyl)-thiazole + H+ → Diphosphate + Thiamin monophosphate in the cytosol. thiamine-phosphate diphosphorylase (EC 2.5.1.3), encoded by Tetragenococcus_koreensis_KCTC_3924__.RAST.CDS.2053.
- 4-Amino-5-hydroxymethyl-2-methylpyrimidine + ATP → 4-Amino-2-methyl-5-phosphomethylpyrimidine + ADP + H+ in the cytosol. hydroxymethylpyrimidine kinase (ATP) (EC 2.7.1.49), encoded by Tetragenococcus_koreensis_KCTC_3924__.RAST.CDS.2052.
- 4-Amino-2-methyl-5-phosphomethylpyrimidine + ATP → 2-Methyl-4-amino-5-hydroxymethylpyrimidine diphosphate + ADP in the cytosol. phosphomethylpyrimidine kinase (EC 2.7.4.7), encoded by Tetragenococcus_koreensis_KCTC_3924__.RAST.CDS.2052.
- ATP + L-cysteine + 1-deoxy-D-xylulose 5-phosphate + L-tyrosine → 4-Hydroxy-benzyl alcohol + 4-Methyl-5-(2-phosphoethyl)-thiazole + L-alanine + AMP + CO2 + H2O + H+ + Diphosphate in the cytosol. thiazole phosphate synthesis, encoded by unknown gene and (Tetragenococcus_koreensis_KCTC_3924__.RAST.CDS.1451 or Tetragenococcus_koreensis_KCTC_3924__.RAST.CDS.1290) and unknown genes.
- ATP + Thiamin → AMP + H+ + Thiamine diphosphate in the cytosol. Thiamin Pyrophosphokinase (Ec 2.7.6.2), encoded by Tetragenococcus_koreensis_KCTC_3924__.RAST.CDS.2147.

Genes: Tetragenococcus_koreensis_KCTC_3924__.RAST.CDS.2054, Tetragenococcus_koreensis_KCTC_3924__.RAST.CDS.2052, Tetragenococcus_koreensis_KCTC_3924__.RAST.CDS.1451, Tetragenococcus_koreensis_KCTC_3924__.RAST.CDS.1290, Tetragenococcus_koreensis_KCTC_3924__.RAST.CDS.2147, Tetragenococcus_koreensis_KCTC_3924__.RAST.CDS.2053